LOC107760506 targets
Nicotiana tabacum, PlantRegMap

Genes with the motif in their promoter (664):
ccmFN, LOC107758946, LOC107758955, LOC107758966, LOC107758983, LOC107759013, LOC107759034, LOC107759199, LOC107759329, LOC107759505, LOC107759549, LOC107759713, LOC107759833, LOC107759872, LOC107759939, LOC107759971, LOC107759972, LOC107760038, LOC107760070, LOC107760085, LOC107760304, LOC107760499, LOC107760612, LOC107760633, LOC107760647,
LOC107760719, LOC107760865, LOC107760897, LOC107761060, LOC107761337, LOC107761597, LOC107761608, LOC107761742, LOC107762448, LOC107762502, LOC107762542, LOC107762654, LOC107762677, LOC107762792, LOC107763340, LOC107763399, LOC107763446, LOC107763571, LOC107763849, LOC107764018, LOC107764026, LOC107764027, LOC107764157, LOC107764369, LOC107764432,
LOC107764545, LOC107764554, LOC107764865, LOC107764930, LOC107764944, LOC107765063, LOC107765213, LOC107765240, LOC107765260, LOC107765511, LOC107765685, LOC107765816, LOC107765831, LOC107766141, LOC107766463, LOC107766587, LOC107766638, LOC107766746, LOC107766780, LOC107767110, LOC107767125, LOC107767224, LOC107767279, LOC107767383, LOC107767434,
LOC107767443, LOC107767946, LOC107767992, LOC107768010, LOC107768012, LOC107768246, LOC107768372, LOC107768511, LOC107768581, LOC107768733, LOC107768893, LOC107769000, LOC107769021, LOC107769033, LOC107769223, LOC107769234, LOC107769274, LOC107769349, LOC107769705, LOC107769883, LOC107769956, LOC107770020, LOC107770139, LOC107770228, LOC107770425,
LOC107770522, LOC107771266, LOC107771317, LOC107771358, LOC107771360, LOC107771692, LOC107771727, LOC107771876, LOC107771982, LOC107772000, LOC107772136, LOC107772149, LOC107772168, LOC107772203, LOC107772339, LOC107772363, LOC107772402, LOC107772971, LOC107772986, LOC107773331, LOC107773712, LOC107773809, LOC107774030, LOC107774058, LOC107774088,
LOC107774371, LOC107774407, LOC107774523, LOC107774674, LOC107774910, LOC107775055, LOC107775299, LOC107775873, LOC107775960, LOC107776214, LOC107776257, LOC107776434, LOC107776642, LOC107776790, LOC107776817, LOC107776902, LOC107777328, LOC107777379, LOC107777396, LOC107777447, LOC107777467, LOC107777741, LOC107777752, LOC107777821, LOC107777850,
LOC107777927, LOC107778170, LOC107778173, LOC107778293, LOC107778344, LOC107778398, LOC107778717, LOC107779010, LOC107779068, LOC107779083, LOC107779263, LOC107779561, LOC107779566, LOC107779587, LOC107779902, LOC107780025, LOC107780058, LOC107780478, LOC107780583, LOC107780674, LOC107780715, LOC107780878, LOC107780963, LOC107780981, LOC107781077,
LOC107781133, LOC107781683, LOC107781712, LOC107781794, LOC107781920, LOC107782127, LOC107782128, LOC107782311, LOC107782374, LOC107782520, LOC107782562, LOC107783014, LOC107783065, LOC107783066, LOC107783698, LOC107783775, LOC107784164, LOC107784264, LOC107784342, LOC107784348, LOC107784391, LOC107784455, LOC107784586, LOC107784593, LOC107784688,
LOC107784789, LOC107784990, LOC107785018, LOC107785335, LOC107785426, LOC107785429, LOC107785641, LOC107785671, LOC107785993, LOC107786010, LOC107786117, LOC107786192, LOC107786423, LOC107786692, LOC107786694, LOC107787168, LOC107787304, LOC107787435, LOC107787459, LOC107787462, LOC107787463, LOC107787489, LOC107787532, LOC107787888, LOC107787949,
LOC107788105, LOC107788162, LOC107788256, LOC107788320, LOC107788409, LOC107788485, LOC107788516, LOC107788794, LOC107788811, LOC107789166, LOC107789520, LOC107789550, LOC107789687, LOC107789843, LOC107790028, LOC107790037, LOC107790191, LOC107790345, LOC107790526, LOC107790532, LOC107790761, LOC107790767, LOC107790836, LOC107791013, LOC107791157,
LOC107791299, LOC107791317, LOC107791442, LOC107791465, LOC107791535, LOC107791615, LOC107791699, LOC107791704, LOC107791947, LOC107791984, LOC107792290, LOC107792477, LOC107792877, LOC107792926, LOC107792943, LOC107793068, LOC107793154, LOC107793397, LOC107793520, LOC107793616, LOC107793931, LOC107794057, LOC107794112, LOC107794500, LOC107794503,
LOC107794568, LOC107794775, LOC107794862, LOC107794943, LOC107795038, LOC107795081, LOC107795084, LOC107795163, LOC107795594, LOC107795741, LOC107795782, LOC107795843, LOC107795870, LOC107795884, LOC107795974, LOC107796413, LOC107796425, LOC107796561, LOC107796583, LOC107796611, LOC107796625, LOC107796712, LOC107796741, LOC107796767, LOC107796788,
LOC107796916, LOC107796933, LOC107796951, LOC107796969, LOC107797065, LOC107797208, LOC107797373, LOC107797445, LOC107797564, LOC107797620, LOC107797645, LOC107797748, LOC107797769, LOC107797775, LOC107797924, LOC107797982, LOC107798035, LOC107798049, LOC107798221, LOC107798327, LOC107798348, LOC107798387, LOC107798463, LOC107798617, LOC107798782,
LOC107798872, LOC107799120, LOC107799129, LOC107799165, LOC107799183, LOC107799335, LOC107799460, LOC107799681, LOC107799691, LOC107800265, LOC107800361, LOC107800486, LOC107800553, LOC107800567, LOC107800616, LOC107800679, LOC107800759, LOC107800879, LOC107800889, LOC107801082, LOC107801214, LOC107801364, LOC107801479, LOC107801502, LOC107801708,
LOC107801826, LOC107802138, LOC107802148, LOC107802167, LOC107802525, LOC107802760, LOC107802807, LOC107803227, LOC107803324, LOC107803381, LOC107803410, LOC107803546, LOC107803681, LOC107803733, LOC107803767, LOC107803779, LOC107803958, LOC107804247, LOC107804267, LOC107804459, LOC107804463, LOC107804502, LOC107804594, LOC107804668, LOC107804779,
LOC107804904, LOC107804951, LOC107805161, LOC107805257, LOC107805371, LOC107805596, LOC107805628, LOC107805696, LOC107805787, LOC107805952, LOC107806003, LOC107806036, LOC107806140, LOC107806184, LOC107806197, LOC107806207, LOC107806369, LOC107806416, LOC107806578, LOC107806630, LOC107806662, LOC107806920, LOC107807143, LOC107807308, LOC107807588,
LOC107807631, LOC107807656, LOC107807837, LOC107808002, LOC107808052, LOC107808147, LOC107808231, LOC107808288, LOC107808541, LOC107808664, LOC107809078, LOC107809162, LOC107809258, LOC107809437, LOC107809454, LOC107809547, LOC107809613, LOC107809619, LOC107809715, LOC107809836, LOC107809848, LOC107809959, LOC107809989, LOC107810028, LOC107810098,
LOC107810208, LOC107810314, LOC107810356, LOC107810364, LOC107810423, LOC107810462, LOC107810474, LOC107810670, LOC107810733, LOC107810783, LOC107810832, LOC107810884, LOC107810896, LOC107811113, LOC107811156, LOC107811268, LOC107811504, LOC107811567, LOC107811573, LOC107811577, LOC107811670, LOC107811740, LOC107812225, LOC107812501, LOC107812505,
LOC107812557, LOC107812611, LOC107812618, LOC107812698, LOC107812943, LOC107813079, LOC107813188, LOC107813190, LOC107813226, LOC107813549, LOC107813757, LOC107814064, LOC107814188, LOC107814288, LOC107814408, LOC107814451, LOC107814452, LOC107814679, LOC107814784, LOC107814810, LOC107814849, LOC107814913, LOC107815244, LOC107815421, LOC107815659,
LOC107815871, LOC107815877, LOC107815915, LOC107815973, LOC107816003, LOC107816053, LOC107816216, LOC107816283, LOC107816336, LOC107816778, LOC107816790, LOC107816888, LOC107816911, LOC107817267, LOC107817303, LOC107817408, LOC107817423, LOC107817598, LOC107817785, LOC107818252, LOC107818259, LOC107818528, LOC107818577, LOC107818596, LOC107818750,
LOC107818943, LOC107818945, LOC107819132, LOC107819167, LOC107819315, LOC107819327, LOC107819388, LOC107819471, LOC107819773, LOC107819813, LOC107819950, LOC107819980, LOC107820005, LOC107820211, LOC107820288, LOC107820385, LOC107820437, LOC107820442, LOC107820453, LOC107820562, LOC107820637, LOC107820782, LOC107820997, LOC107821116, LOC107821175,
LOC107821251, LOC107821261, LOC107821278, LOC107821602, LOC107821612, LOC107821699, LOC107821825, LOC107821836, LOC107821874, LOC107821885, LOC107822004, LOC107822014, LOC107822061, LOC107822109, LOC107822120, LOC107822165, LOC107822207, LOC107822258, LOC107822309, LOC107822354, LOC107822721, LOC107822785, LOC107822919, LOC107822942, LOC107822968,
LOC107823130, LOC107823132, LOC107823154, LOC107823251, LOC107823333, LOC107823362, LOC107823382, LOC107823625, LOC107823629, LOC107823673, LOC107823679, LOC107823771, LOC107824196, LOC107824290, LOC107824400, LOC107824408, LOC107824515, LOC107824623, LOC107824753, LOC107824846, LOC107824888, LOC107824922, LOC107824947, LOC107824979, LOC107824989,
LOC107825009, LOC107825020, LOC107825112, LOC107825299, LOC107825352, LOC107825509, LOC107825533, LOC107825536, LOC107825646, LOC107825742, LOC107825833, LOC107825904, LOC107826092, LOC107826442, LOC107826601, LOC107826656, LOC107826807, LOC107826817, LOC107826907, LOC107827060, LOC107827370, LOC107827443, LOC107828028, LOC107828048, LOC107828064,
LOC107828140, LOC107828309, LOC107828364, LOC107828386, LOC107828470, LOC107828492, LOC107828774, LOC107828847, LOC107828899, LOC107828943, LOC107828993, LOC107829251, LOC107829317, LOC107829352, LOC107829413, LOC107829472, LOC107829676, LOC107829848, LOC107830124, LOC107830172, LOC107830200, LOC107830276, LOC107830501, LOC107830536, LOC107830537,
LOC107830567, LOC107830591, LOC107830705, LOC107830798, LOC107830805, LOC107830924, LOC107831004, LOC107831085, LOC107831165, LOC107831277, LOC107831381, LOC107831420, LOC107831433, LOC107831449, LOC107831526, LOC107831593, LOC107831629, LOC107831633, LOC107831661, LOC107831689, LOC107831822, LOC107831862, LOC107831956, LOC107832016, LOC107832050,
LOC107832132, LOC107832171, LOC107832225, LOC107832344, LOC107832492, LOC107832583, LOC107832727, nad4L, orf102a, orf171, TRNAE-UUC, TRNAG-CCC, TRNAG-GCC, TRNAR-ACG
